Glycolysis in Pedobacter yulinensis

Class: Carbohydrate degradation. Proteins placed by automatic annotation (unreviewed entries).

Sub-pathway: D-glyceraldehyde 3-phosphate and glycerone phosphate from D-glucose
Step 2 of 4: glucose-6-phosphate isomerase (EC 5.3.1.9). Genes: pgi (C7T94_00875, A0A2T3HS98)
  alpha-D-glucose 6-phosphate = beta-D-fructose 6-phosphate [RHEA:11816]
Step 3 of 4: 6-phosphofructokinase (EC 2.7.1.11). Genes: pfkA (C7T94_15630, A0A2T3HIF7), pfkA (C7T94_02660, A0A2T3HRE4)
  beta-D-fructose 6-phosphate + ATP = beta-D-fructose 1,6-bisphosphate + ADP + H(+) [RHEA:16109]
Step 4 of 4: fructose-bisphosphate aldolase (EC 4.1.2.13). Genes: C7T94_15740 (A0A2T3HIH1)
  beta-D-fructose 1,6-bisphosphate = D-glyceraldehyde 3-phosphate + dihydroxyacetone phosphate [RHEA:14729]

Sub-pathway: D-glyceraldehyde 3-phosphate from glycerone phosphate
Step 1 of 1: triose-phosphate isomerase (EC 5.3.1.1). Genes: tpiA (C7T94_15125, A0A2T3HI64)
  D-glyceraldehyde 3-phosphate = dihydroxyacetone phosphate [RHEA:18585]

Sub-pathway: pyruvate from D-glyceraldehyde 3-phosphate
Step 2 of 5: phosphoglycerate kinase (EC 2.7.2.3). Genes: pgk (C7T94_16950, A0A2T3HHG7)
  (2R)-3-phosphoglycerate + ATP = (2R)-3-phospho-glyceroyl phosphate + ADP [RHEA:14801]
Step 3 of 5: phosphoglycerate mutase (2,3-diphosphoglycerate-dependent) (EC 5.4.2.11); phosphoglycerate mutase (2,3-diphosphoglycerate-independent) (EC 5.4.2.12). Genes: gpmI (C7T94_17820, A0A2T3HH77)
  (2R)-2-phosphoglycerate = (2R)-3-phosphoglycerate [RHEA:15901]
Step 4 of 5: phosphopyruvate hydratase (EC 4.2.1.11). Genes: eno (C7T94_16560, A0A2T3HIX9)
  (2R)-2-phosphoglycerate = phosphoenolpyruvate + H2O [RHEA:10164]
Step 5 of 5: pyruvate kinase (EC 2.7.1.40). Genes: pyk (C7T94_01940, A0A2T3HR46)
  pyruvate + ATP = phosphoenolpyruvate + ADP + H(+) [RHEA:18157]
